Siroheme biosynthesis in Nocardioides terrae

Class: Porphyrin-containing compound metabolism. Proteins placed by automatic annotation (unreviewed entries).

Sub-pathway: sirohydrochlorin from precorrin-2
Step 1 of 1: precorrin-2 dehydrogenase (EC 1.3.1.76). Genes: SAMN04487968_10773 (A0A1I1JWM4)
  precorrin-2 + NAD(+) = sirohydrochlorin + NADH + 2 H(+) [RHEA:15613]
